Organism: Streptococcus cuniculi. Proteins placed by automatic annotation (unreviewed entries).

Sub-pathway: UMP from uracil
Step 1 of 1: uracil phosphoribosyltransferase (EC 2.4.2.9). Genes: upp (BU202_00710, A0A1Q8EAM6)
  UMP + diphosphate = 5-phospho-alpha-D-ribose 1-diphosphate + uracil [RHEA:13017]

Sub-pathway: UMP from uridine
Step 1 of 1: uridine/cytidine kinase (EC 2.7.1.48). Genes: udk (BU202_03905, A0A1Q8E8M2)
  uridine + ATP = UMP + ADP + H(+) [RHEA:16825]
  cytidine + ATP = CMP + ADP + H(+) [RHEA:24674]

Pathway: UMP biosynthesis via salvage pathway (pyrimidine metabolism) in Streptococcus cuniculi.
